A KEGG organism pathway
Organism: Bacillus mobilis (Prokaryotes > Bacteria > Bacilli > Bacillus)
The steps and any description are KEGG's general ones. This genome's genes are matched to them by orthology.

Reaction sequence 1:
Step 1: L-Glutamate => N-Acetyl-L-glutamate. Acetyl-CoA + L-Glutamate <=> CoA + N-Acetyl-L-glutamate (R00259, EC 2.3.1.1). Catalysed by amino-acid N-acetyltransferase: MLA2C4_04545; glutamate N-acetyltransferase / amino-acid N-acetyltransferase: MLA2C4_21615.
Step 2: N-Acetyl-L-glutamate => N-Acetyl-L-glutamate 5-phosphate. ATP + N-Acetyl-L-glutamate <=> ADP + N-Acetyl-L-glutamate 5-phosphate (R02649, EC 2.7.2.8). Catalysed by acetylglutamate kinase: argB (MLA2C4_21610).
Step 3: N-Acetyl-L-glutamate 5-phosphate => N-Acetyl-L-glutamate 5-semialdehyde. N-Acetyl-L-glutamate 5-semialdehyde + Orthophosphate + NADP+ <=> N-Acetyl-L-glutamate 5-phosphate + NADPH + H+ (R03443, EC 1.2.1.38). Catalysed by N-acetyl-gamma-glutamyl-phosphate reductase: MLA2C4_21620.
Step 4: N-Acetyl-L-glutamate 5-semialdehyde => N-Acetylornithine. N-Acetylornithine + 2-Oxoglutarate <=> N-Acetyl-L-glutamate 5-semialdehyde + L-Glutamate (R02283, EC 2.6.1.11). Catalysed by acetylornithine/N-succinyldiaminopimelate aminotransferase: MLA2C4_15885, MLA2C4_21605.
Step 5: N-Acetylornithine => L-Ornithine. N-Acetylornithine + H2O <=> Acetate + L-Ornithine (R00669, EC 3.5.1.16). Catalysed by acetylornithine deacetylase: MLA2C4_11480. Alternatively: N-Acetylornithine + L-Glutamate <=> L-Ornithine + N-Acetyl-L-glutamate (R02282, EC 2.3.1.35). Catalysed by glutamate N-acetyltransferase / amino-acid N-acetyltransferase: MLA2C4_21615.

Reaction sequence 2:
Step 1: Carbamoyl phosphate + L-Ornithine => L-Citrulline. Carbamoyl phosphate + L-Ornithine <=> Orthophosphate + L-Citrulline (R01398, EC 2.1.3.3). Catalysed by ornithine carbamoyltransferase: argF (MLA2C4_21600).
Step 2: L-Citrulline + L-Aspartate => N-(L-Arginino)succinate. ATP + L-Citrulline + L-Aspartate <=> AMP + Diphosphate + N-(L-Arginino)succinate (R01954, EC 6.3.4.5). Catalysed by argininosuccinate synthase: MLA2C4_24060.
Step 3: N-(L-Arginino)succinate => L-Arginine + Fumarate. N-(L-Arginino)succinate <=> Fumarate + L-Arginine (R01086, EC 4.3.2.1). Catalysed by argininosuccinate lyase: MLA2C4_18425, argH (MLA2C4_24055).

Reaction sequence 3 (genes listed for only part of it):
Step 1: Ammonia => L-Glutamine. ATP + L-Glutamate + Ammonia <=> ADP + Orthophosphate + L-Glutamine (R00253, EC 6.3.1.2). Catalysed by glutamine synthetase: glnA (MLA2C4_19350).
Step 2: L-Glutamine => Carbamoyl phosphate. 2 ATP + L-Glutamine + HCO3- + H2O <=> 2 ADP + Orthophosphate + L-Glutamate + Carbamoyl phosphate (R00575, EC 6.3.5.5). Catalysed by carbamoyl-phosphate synthase large subunit: MLA2C4_19270, MLA2C4_20315; carbamoyl-phosphate synthase small subunit: MLA2C4_20320.
Step 3: Carbamoyl phosphate => L-Citrulline. Reaction R01398 (argF), as in step 1 of reaction sequence 2.
Step 4: L-Citrulline => N-(L-Arginino)succinate. Reaction R01954 (MLA2C4_24060), as in step 2 of reaction sequence 2.
Step 5: N-(L-Arginino)succinate => L-Arginine. Reaction R01086 (MLA2C4_18425, argH), as in step 3 of reaction sequence 2.
Step 6: L-Arginine => CO2 + Ammonia. Reaction R13308. No gene is listed for this step.

Further reactions:
  N-Acetyl-L-citrulline => L-Citrulline. N-Acetyl-L-citrulline + H2O <=> Acetate + L-Citrulline (R09107, EC 3.5.1.16). Catalysed by acetylornithine deacetylase: MLA2C4_11480.
  L-Arginine => L-Ornithine + Urea. L-Arginine + H2O <=> L-Ornithine + Urea (R00551, EC 3.5.3.1). Catalysed by arginase: rocF (MLA2C4_00950).
  L-Glutamate <=> Ammonia. L-Glutamate + NAD+ + H2O <=> 2-Oxoglutarate + Ammonia + NADH + H+ (R00243, EC 1.4.1.2). Catalysed by glutamate dehydrogenase: MLA2C4_07850.
  L-Arginine <=> L-Citrulline. 2 L-Arginine + 3 Reduced flavodoxin + 4 Oxygen <=> 2 L-Citrulline + 2 Nitric oxide + 3 Oxidized flavodoxin + 4 H2O (R11711, EC 1.14.14.47). Catalysed by nitric-oxide synthase, bacterial: MLA2C4_28200.
  L-Glutamine => Ammonia. L-Glutamine + H2O <=> L-Glutamate + Ammonia (R00256, EC 3.5.1.2, 6.3.5.5). Catalysed by glutaminase: glsA (MLA2C4_02595), MLA2C4_16450; carbamoyl-phosphate synthase large subunit: MLA2C4_19270, MLA2C4_20315; carbamoyl-phosphate synthase small subunit: MLA2C4_20320; phosphoribosylformylglycinamidine synthase subunit PurQ / glutaminase: MLA2C4_01770.
  2-Oxoglutarate => L-Glutamate. L-Aspartate + 2-Oxoglutarate <=> Oxaloacetate + L-Glutamate (R00355, EC 2.6.1.1). Catalysed by aspartate aminotransferase: MLA2C4_08125.

This pathway is Arginine biosynthesis - Bacillus mobilis.
KEGG pathway bmob00220
Class: Metabolism > Amino acid metabolism

Modules complete in this genome:
  Ornithine biosynthesis, glutamate => ornithine (M00028)
  Arginine biosynthesis, ornithine => arginine (M00844)
